One subsystem of Gut microbiome atlas model msp_0253, a genome-scale metabolic model of unclassified Bilophila (metagenomic species pangenome msp_0253): 147 reactions.
The model file names no subsystems; reactions are grouped by the subsystem or pathway that their identifiers have in BiGG, VMH, KEGG or MetaCyc, so a group may be only a fragment of its pathway.

reaction | equation | compartment | EC | gene rule | PMID
cytochrome-c peroxidase | 2 Cytochrome c2+ [cytosol] + 2 H+ [extracellular] + H2O2 [extracellular] -> 2 Cytochrome c3+ [cytosol] + 2 H2O [extracellular] | several | 1.11.1.5 | - | -
t_Cl | Cl- [boundary] <-> Cl- [cytosol] | several | - | - | -
t_Sulfate | Sulfate [boundary] <-> Sulfate [cytosol] | several | - | - | -
t_Cu2+ | Cu2+ [boundary] <-> Cu2+ [cytosol] | several | - | - | -
t_Mg | Mg [boundary] <-> Mg [cytosol] | several | - | - | -
t_Ca2+ | Ca2+ [boundary] <-> Ca2+ [cytosol] | several | - | - | -
t_NH3 | NH3 [boundary] <-> NH3 [cytosol] | several | - | - | -
t_H2O | H2O [boundary] <-> H2O [cytosol] | several | - | - | -
t_Biomass | Biomass [boundary] <-> Biomass [cytosol] | several | - | - | -
t_D-Lactate | D-Lactate [boundary] <-> D-Lactate [cytosol] | several | - | - | -
t_Ethanol | Ethanol [boundary] <-> Ethanol [cytosol] | several | - | - | -
t_Formate | Formate [boundary] <-> Formate [cytosol] | several | - | - | -
t_H2 | H2 [boundary] <-> H2 [cytosol] | several | - | - | -
t_Nitrite | Nitrite [boundary] <-> Nitrite [cytosol] | several | - | - | -
t_Phosphate | Phosphate [boundary] <-> Phosphate [cytosol] | several | - | - | -
t_Propionate | Propionate [boundary] <-> Propionate [cytosol] | several | - | - | -
t_O2 | O2 [boundary] <-> O2 [cytosol] | several | - | - | -
t_D-Glucose | D-Glucose [boundary] <-> D-Glucose [cytosol] | several | - | - | -
t_CO2 | CO2 [boundary] <-> CO2 [cytosol] | several | - | - | -
t_Acetate | Acetate [boundary] <-> Acetate [cytosol] | several | - | - | -
t_Succinate | Succinate [boundary] <-> Succinate [cytosol] | several | - | - | -
t_(S,S)-2,3-Butanediol | (S,S)-2,3-Butanediol [boundary] <-> (S,S)-2,3-Butanediol [cytosol] | several | - | - | -
t_BDOH | BDOH [boundary] <-> BDOH [cytosol] | several | - | - | -
t_H2S | H2S [boundary] <-> H2S [cytosol] | several | - | - | -
t_Fe2 | Fe2+ [boundary] <-> Fe2+ [cytosol] | several | - | - | -
t_fe3 | fe3 [boundary] <-> fe3 [cytosol] | several | - | - | -
t_Acetaldehyde | Acetaldehyde [boundary] <-> Acetaldehyde [cytosol] | several | - | - | -
t_Adenosine | Adenosine [boundary] <-> Adenosine [cytosol] | several | - | - | -
t_Allantoin | Allantoin [boundary] <-> Allantoin [cytosol] | several | - | - | -
t_AMP | AMP [boundary] <-> AMP [cytosol] | several | - | - | -
t_Amylotriose | Amylotriose [boundary] <-> Amylotriose [cytosol] | several | - | - | -
t_BIOT | BIOT [boundary] <-> BIOT [cytosol] | several | - | - | -
t_Choline | Choline [boundary] <-> Choline [cytosol] | several | - | - | -
t_Cytidine | Cytidine [boundary] <-> Cytidine [cytosol] | several | - | - | -
t_Cytosine | Cytosine [boundary] <-> Cytosine [cytosol] | several | - | - | -
t_DAlanine | D-Alanine [boundary] <-> D-Alanine [cytosol] | several | - | - | -
t_Deoxyguanosine | Deoxyguanosine [boundary] <-> Deoxyguanosine [cytosol] | several | - | - | -
t_Deoxyinosine | Deoxyinosine [boundary] <-> Deoxyinosine [cytosol] | several | - | - | -
t_Deoxyuridine | Deoxyuridine [boundary] <-> Deoxyuridine [cytosol] | several | - | - | -
t_DRibose | D-Ribose [boundary] <-> D-Ribose [cytosol] | several | - | - | -
t_DSerine | D-Serine [boundary] <-> D-Serine [cytosol] | several | - | - | -
t_Glycerol | Glycerol [boundary] <-> Glycerol [cytosol] | several | - | - | -
t_GSH | GSH [boundary] <-> GSH [cytosol] | several | - | - | -
t_Guanine | Guanine [boundary] <-> Guanine [cytosol] | several | - | - | -
t_H2S2O3 | H2S2O3 [boundary] <-> H2S2O3 [cytosol] | several | - | - | -
t_Heme | Heme [boundary] <-> Heme [cytosol] | several | - | - | -
t_Homocysteine | Homocysteine [boundary] <-> Homocysteine [cytosol] | several | - | - | -
t_HYXN | HYXN [boundary] <-> HYXN [cytosol] | several | - | - | -
t_Inosine | Inosine [boundary] <-> Inosine [cytosol] | several | - | - | -
t_LACT | LACT [boundary] <-> LACT [cytosol] | several | - | - | -
t_LAlanine | L-Alanine [boundary] <-> L-Alanine [cytosol] | several | - | - | -
t_LArginine | L-Arginine [boundary] <-> L-Arginine [cytosol] | several | - | - | -
t_LAsparagine | L-Asparagine [boundary] <-> L-Asparagine [cytosol] | several | - | - | -
t_LAspartate | L-Aspartate [boundary] <-> L-Aspartate [cytosol] | several | - | - | -
t_LCysteine | L-Cysteine [boundary] <-> L-Cysteine [cytosol] | several | - | - | -
t_LGlutamate | L-Glutamate [boundary] <-> L-Glutamate [cytosol] | several | - | - | -
t_LGlutamine | L-Glutamine [boundary] <-> L-Glutamine [cytosol] | several | - | - | -
t_LHistidine | L-Histidine [boundary] <-> L-Histidine [cytosol] | several | - | - | -
t_LInositol | L-Inositol [boundary] <-> L-Inositol [cytosol] | several | - | - | -
t_LIsoleucine | L-Isoleucine [boundary] <-> L-Isoleucine [cytosol] | several | - | - | -
t_LLeucine | L-Leucine [boundary] <-> L-Leucine [cytosol] | several | - | - | -
t_LLysine | L-Lysine [boundary] <-> L-Lysine [cytosol] | several | - | - | -
t_LMethionine | L-Methionine [boundary] <-> L-Methionine [cytosol] | several | - | - | -
t_LPhenylalanine | L-Phenylalanine [boundary] <-> L-Phenylalanine [cytosol] | several | - | - | -
t_LThreonine | L-Threonine [boundary] <-> L-Threonine [cytosol] | several | - | - | -
t_LTryptophan | L-Tryptophan [boundary] <-> L-Tryptophan [cytosol] | several | - | - | -
t_LTyrosine | L-Tyrosine [boundary] <-> L-Tyrosine [cytosol] | several | - | - | -
t_LValine | L-Valine [boundary] <-> L-Valine [cytosol] | several | - | - | -
t_Maltose | Maltose [boundary] <-> Maltose [cytosol] | several | - | - | -
t_Niacin | Niacin [boundary] <-> Niacin [cytosol] | several | - | - | -
t_Ornithine | Ornithine [boundary] <-> Ornithine [cytosol] | several | - | - | -
t_PPi | PPi [boundary] <-> PPi [cytosol] | several | - | - | -
t_Pyridoxol | Pyridoxol [boundary] <-> Pyridoxol [cytosol] | several | - | - | -
t_XAN | XAN [boundary] <-> XAN [cytosol] | several | - | - | -
t_1,3Propanediol | 1,3-Propanediol [boundary] <-> 1,3-Propanediol [cytosol] | several | - | - | -
t_5Deoxyadenosine | 5'-Deoxyadenosine [boundary] <-> 5'-Deoxyadenosine [cytosol] | several | - | - | -
t_Acetoacetate | Acetoacetate [boundary] <-> Acetoacetate [cytosol] | several | - | - | -
t_Calomide | Calomide [boundary] <-> Calomide [cytosol] | several | - | - | -
t_Cbl | Cbl [boundary] <-> Cbl [cytosol] | several | - | - | -
t_Citrate | Citrate [boundary] <-> Citrate [cytosol] | several | - | - | -
t_CysGly | Cys-Gly [boundary] <-> Cys-Gly [cytosol] | several | - | - | -
t_Glycine | Glycine [boundary] <-> Glycine [cytosol] | several | - | - | -
t_Glycolaldehyde | Glycolaldehyde [boundary] <-> Glycolaldehyde [cytosol] | several | - | - | -
t_LProline | L-Proline [boundary] <-> L-Proline [cytosol] | several | - | - | -
t_Maltohexaose | Maltohexaose [boundary] <-> Maltohexaose [cytosol] | several | - | - | -
t_Methanol | Methanol [boundary] <-> Methanol [cytosol] | several | - | - | -
t_PM | PM [boundary] <-> PM [cytosol] | several | - | - | -
t_Putrescine | Putrescine [boundary] <-> Putrescine [cytosol] | several | - | - | -
t_Pyridoxal | Pyridoxal [boundary] <-> Pyridoxal [cytosol] | several | - | - | -
t_Riboflavin | Riboflavin [boundary] <-> Riboflavin [cytosol] | several | - | - | -
t_Spermidine | Spermidine [boundary] <-> Spermidine [cytosol] | several | - | - | -
t_Taurine | Taurine [boundary] <-> Taurine [cytosol] | several | - | - | -
t_Thiamin | Thiamin [boundary] <-> Thiamin [cytosol] | several | - | - | -
t_Thyminose | Thyminose [boundary] <-> Thyminose [cytosol] | several | - | - | -
t_Uracil | Uracil [boundary] <-> Uracil [cytosol] | several | - | - | -
t_Uridine | Uridine [boundary] <-> Uridine [cytosol] | several | - | - | -
t_Mn2+ | Mn2+ [boundary] <-> Mn2+ [cytosol] | several | - | - | -
t_Formaldehyde | Formaldehyde [boundary] <-> Formaldehyde [cytosol] | several | - | - | -
t_Fumarate | Fumarate [boundary] <-> Fumarate [cytosol] | several | - | - | -
t_Oxidized glutathione | Oxidized glutathione [boundary] <-> Oxidized glutathione [cytosol] | several | - | - | -
t_Adenine | Adenine [boundary] <-> Adenine [cytosol] | several | - | - | -
t_Nicotinamide | Nicotinamide [boundary] <-> Nicotinamide [cytosol] | several | - | - | -
t_4-Hydroxybenzoate | 4-Hydroxybenzoate [boundary] <-> 4-Hydroxybenzoate [cytosol] | several | - | - | -
t_Co2+ | Co2+ [boundary] <-> Co2+ [cytosol] | several | - | - | -
t_D-Glutamate | D-Glutamate [boundary] <-> D-Glutamate [cytosol] | several | - | - | -
t_Nitrate | Nitrate [boundary] <-> Nitrate [cytosol] | several | - | - | -
t_Chorismate | Chorismate [boundary] <-> Chorismate [cytosol] | several | - | - | -
t_Folate | Folate [boundary] <-> Folate [cytosol] | several | - | - | -
t_N-Acetyl-D-mannosamine | N-Acetyl-D-mannosamine [boundary] <-> N-Acetyl-D-mannosamine [cytosol] | several | - | - | -
t_Siroheme | Siroheme [boundary] <-> Siroheme [cytosol] | several | - | - | -
t_Menaquinone 7 | Menaquinone 7 [boundary] <-> Menaquinone 7 [cytosol] | several | - | - | -
NADH dehydrogenase (menaquinone-7 & 4 protons) | NADH [cytosol] + 5 H+ [cytosol] + Menaquinone 7 [cytosol] -> NAD [cytosol] + mql7 [cytosol] + 4 H+ [extracellularC] | several | 1.6.5.3 | - | -
Nitrite Reductase | 3 mql7 [cytosol] + 2 H+ [extracellular] + Nitrite [extracellular] -> 3 Menaquinone 7 [cytosol] + NH3 [extracellular] + 2 H2O [extracellular] | several | 1.7.2.2 | - | -
NADH dehydrogenase (Menaquinone 7 & 2 protons) | NADH [cytosol] + 3 H+ [cytosol] + Menaquinone 7 [cytosol] -> NAD [cytosol] + mql7 [cytosol] + 2 H+ [extracellularC] | several | - | - | -
t_2-Demethylmenaquinone 8 | 2-Demethylmenaquinone 8 [boundary] <-> 2-Demethylmenaquinone 8 [cytosol] | several | - | - | -
NADH dehydrogenase (demethylmenaquinone-8 & 3 protons) (periplasm) | NADH [cytosol] + 2-Demethylmenaquinone 8 [cytosol] + H+ [extracellularC] -> NAD [cytosol] + 2-Demethylmenaquinol 8 [cytosol] | several | 1.6.5.3 | - | -
NADH dehydrogenase (demethylmenaquinone-8 & 2.8 protons) | NADH [cytosol] + 3.8 H+ [cytosol] + 2-Demethylmenaquinone 8 [cytosol] -> NAD [cytosol] + 2-Demethylmenaquinol 8 [cytosol] + 2.8 H+ [extracellularC] | several | 1.6.5.3 | - | -
t_Menaquinone 8 | Menaquinone 8 [boundary] <-> Menaquinone 8 [cytosol] | several | - | - | -
NADH dehydrogenase (menaquinone-8 & 3 protons) (periplasm) | NADH [cytosol] + 4 H+ [cytosol] + Menaquinone 8 [cytosol] -> NAD [cytosol] + Menaquinol 8 [cytosol] + 3 H+ [extracellularC] | several | 1.6.5.3 | - | -
NADH dehydrogenase (menaquinone-8 & 2 protons) | NADH [cytosol] + 3 H+ [cytosol] + Menaquinone 8 [cytosol] -> NAD [cytosol] + Menaquinol 8 [cytosol] + 2 H+ [extracellularC] | several | 1.6.5.3 | - | -
t_Ubiquinone-8 | Ubiquinone-8 [boundary] <-> Ubiquinone-8 [cytosol] | several | - | - | -
t_2-Oxobutyrate | 2-Oxobutyrate [boundary] <-> 2-Oxobutyrate [cytosol] | several | - | - | -
t_3MOP | 3MOP [boundary] <-> 3MOP [cytosol] | several | - | - | -
t_ABEE | ABEE [boundary] <-> ABEE [cytosol] | several | - | - | -
t_Neu5Ac | Neu5Ac [boundary] <-> Neu5Ac [cytosol] | several | - | - | -
t_Glycerol-3-phosphate | Glycerol-3-phosphate [boundary] <-> Glycerol-3-phosphate [cytosol] | several | - | - | -
t_H+ | H+ [boundary] <-> H+ [cytosol] | several | - | - | -
t_indol | indol [boundary] <-> indol [cytosol] | several | - | - | -
t_Nicotinamide ribonucleotide | Nicotinamide ribonucleotide [boundary] <-> Nicotinamide ribonucleotide [cytosol] | several | - | - | -
t_PAN | PAN [boundary] <-> PAN [cytosol] | several | - | - | -
t_Pyridoxal phosphate | Pyridoxal phosphate [boundary] <-> Pyridoxal phosphate [cytosol] | several | - | - | -
t_Zn2+ | Zn2+ [boundary] <-> Zn2+ [cytosol] | several | - | - | -
t_meso-2,6-Diaminopimelate | meso-2,6-Diaminopimelate [boundary] <-> meso-2,6-Diaminopimelate [cytosol] | several | - | - | -
t_L-Serine | L-Serine [boundary] <-> L-Serine [cytosol] | several | - | - | -
t_beta D-Galactose | beta D-Galactose [boundary] <-> beta D-Galactose [cytosol] | several | - | - | -
t_Starch | Starch [boundary] <-> Starch [cytosol] | several | - | - | -
t_octanoate | octanoate [boundary] <-> octanoate [cytosol] | several | - | - | -
t_Amylose | Amylose [boundary] <-> Amylose [cytosol] | several | - | - | -
t_Isovaleric_acid | Isovaleric acid [boundary] <-> Isovaleric acid [cytosol] | several | - | - | -
t_H2O2 | H2O2 [boundary] <-> H2O2 [cytosol] | several | - | - | -
NADH dehydrogenase (ubiquinone-8 & 3 protons) (periplasm) | NADH [cytosol] + 4 H+ [cytosol] + Ubiquinone-8 [cytosol] -> NAD [cytosol] + Ubiquinol-8 [cytosol] + 3 H+ [extracellularC] | several | 1.6.5.3 | - | -
NADH:ubiquinone oxidoreductase | QH2 [cytosol] -> Q [cytosol] + 2 H+ [extracellularC] | several | 1.6.5.3, 1.6.99.3 | - | -
NADH dehydrogenase (ubiquinone-8 & 4 protons) | NADH [cytosol] + 5 H+ [cytosol] + Ubiquinone-8 [cytosol] -> NAD [cytosol] + Ubiquinol-8 [cytosol] + 4 H+ [extracellularC] | several | 1.6.5.3 | - | -
NADH dehydrogenase (ubiquinone-8 & 3.5 protons) | NADH [cytosol] + 4.5 H+ [cytosol] + Ubiquinone-8 [cytosol] -> NAD [cytosol] + Ubiquinol-8 [cytosol] + 3.5 H+ [extracellularC] | several | 1.6.5.3 | - | -
t_Sulfite | Sulfite [boundary] <-> Sulfite [cytosol] | several | - | - | -
Nitrite Reductase | 3 methymenaquinol 7 [cytosol] + 2 H+ [extracellular] + Nitrite [extracellular] -> 3 methylmenaquinone 7 [cytosol] + NH3 [extracellular] + 2 H2O [extracellular] | several | 1.7.2.2 | - | -
NADH dehydrogenase (methylmenaquinone-7 & 4 protons) | NADH [cytosol] + 5 H+ [cytosol] + methylmenaquinone 7 [cytosol] -> NAD [cytosol] + methymenaquinol 7 [cytosol] + 4 H+ [extracellularC] | several | 1.6.5.3 | - | -

Subsystem: Transport